Pathway: PPAR signaling pathway - Bucephala clangula (common goldeneye)
KEGG pathway bcla03320
Organism: Bucephala clangula (common goldeneye) (Eukaryotes > Animals > Birds > Anseriformes)
The steps and any description are KEGG's general ones. This genome's genes are matched to them by orthology.
Only part of this genome's gene assignments is listed here.
Class: Organismal Systems > Endocrine system

## Interactions and regulation (reference wiring, genes placed by orthology)
* 9-cis-Retinoic acid activates RXRA/RXRG by phosphorylation.
* RXRA/RXRG induces expression of SCD5/SCD, LOC308444841, CYP7A1, CYP8B1, NR1H3, SLC27A4/SLC27A1, ACSL1 group (ACSL1, ACSL5, ACSL3, ACSL4, ACSL6), EHHADH, SCP2, ACOX3/ACOX1, CPT1B, CPT2 and ACADM.
* The complex of PPARD + RXRA/RXRG induces expression of CPT1B, ACOX3/ACOX1, ILK, PDPK1 and UBB/UBC.
* 9(S)-HODE/13(S)-HODE activates PPARG by phosphorylation.
* The complex of PPARG + RXRA/RXRG induces expression of SCD5/SCD, NR1H3, SLC27A4/SLC27A1, CD36, ACSL1 group, CPT1B, SORBS1, LOC308448995 and LOC308455204.

## Genes
* ACOX3 (308443211): acyl-CoA oxidase [K00232; EC 1.3.3.6]
* ACOX1 (308450966): acyl-CoA oxidase [K00232; EC 1.3.3.6]
* ACADM (308453926): acyl-CoA dehydrogenase [K00249; EC 1.3.8.7]
* CYP7A1 (308440921): cholesterol 7alpha-monooxygenase [K00489; EC 1.14.14.23]
* SCD5 (308442994): stearoyl-CoA desaturase (Delta-9 desaturase) [K00507; EC 1.14.19.1]
* SCD (308446116): stearoyl-CoA desaturase (Delta-9 desaturase) [K00507; EC 1.14.19.1]
* LOC308448995 (308448995): matrix metalloproteinase-1 (interstitial collagenase) [K01388; EC 3.4.24.7]
* ACSL1 (308442519): long-chain-fatty-acid---CoA ligase [K01897; EC 6.2.1.3]
* ACSL5 (308445902): long-chain-fatty-acid---CoA ligase [K01897; EC 6.2.1.3]
* ACSL3 (308447449): long-chain-fatty-acid---CoA ligase [K01897; EC 6.2.1.3]
* ACSL4 (308449010): long-chain-fatty-acid---CoA ligase [K01897; EC 6.2.1.3]
* ACSL6 (308449230): long-chain-fatty-acid---CoA ligase [K01897; EC 6.2.1.3]
* PPARD (308452820): peroxisome proliferator-activated receptor delta [K04504]
* SORBS1 (308446135): sorbin and SH3 domain containing protein 1 [K06086]
* CD36 (308442440): CD36 antigen [K06259]
* ILK (308443999): integrin-linked kinase [K06272; EC 2.7.11.1]
* PDPK1 (308449711): 3-phosphoinositide dependent protein kinase-1 [K06276; EC 2.7.11.1]
* CYP8B1 (308443778): sterol 12-alpha-hydroxylase [K07431; EC 1.14.14.139]
* EHHADH (308447330): enoyl-CoA hydratase / 3-hydroxyacyl-CoA dehydrogenase / 3,2-trans-enoyl-CoA isomerase [K07514; EC 4.2.1.17, 1.1.1.35, 5.3.3.8]
* RXRA (308451320): retinoid X receptor alpha [K08524]
* RXRG (308446462): retinoid X receptor gamma [K08526]
* PPARG (308447822): peroxisome proliferator-activated receptor gamma [K08530]
* NR1H3 (308444595): liver X receptor alpha [K08536]
* SLC27A4 (308451321): solute carrier family 27 (fatty acid transporter), member 1/4 [K08745; EC 6.2.1.-]
* SLC27A1 (308454772): solute carrier family 27 (fatty acid transporter), member 1/4 [K08745; EC 6.2.1.-]
* SLC27A5 (308454446): solute carrier family 27 (fatty acid transporter), member 2 [K08746; EC 6.2.1.-, 6.2.1.3]
* SCP2 (308446905): sterol carrier protein 2 [K08764; EC 2.3.1.176]
* CPT2 (308446657): carnitine O-palmitoyltransferase 2 [K08766; EC 2.3.1.21]
* UBB (308450543): ubiquitin B/C [K08770]
* UBC (308451679): ubiquitin B/C [K08770]
* LOC308455204 (308455204): aquaporin-7 [K08771]
* LOC308444841 (308444841): acyl-CoA 6-desaturase (Delta-6 desaturase) [K10226; EC 1.14.19.3]
* CPT1B (308442467): carnitine O-palmitoyltransferase 1, muscle isoform [K19523; EC 2.3.1.21]
